phosphatidylcholine biosynthesis I

Organism: Physcomitrella patens
Source: MossCyc enzyme list, placed on PMN pathways by enzyme name (computationally predicted pathway/genome database)

Reactions in order:
1. choline + ATP => H+ + phosphocholine + ADP (EC 2.7.1.32; CHOLINE-KINASE-RXN)
   enzyme: choline kinase, encoded by Pp3c25_8670
2. H+ + phosphocholine + CTP => CDP-choline + diphosphate (EC 2.7.7.15; 2.7.7.15-RXN)
   enzyme: CTP:phosphocholine cytidylyltransferase, encoded by Pp3c9_12920, Pp3c12_4190, Pp3c15_6530
3. a 1,2-diacyl-sn-glycerol + CDP-choline => a phosphatidylcholine + CMP + H+ (EC 2.7.8.2; RXN-5781)
   enzyme: diacylglycerol cholinephosphotransferase, encoded by Pp3c14_26200, Pp3c17_23500

Genes (6): Pp3c25_8670, Pp3c9_12920, Pp3c12_4190, Pp3c15_6530, Pp3c14_26200, Pp3c17_23500

Identifier: PWY3O-450
Synonyms: CDP-choline pathway; Kennedy pathway
Pathway class: Phosphatidylcholine Biosynthesis
Evidence in the reference record: author statement, computational
References: PMID 16807089

Summary (from the reference record of this pathway):
General Background Phosphatidylcholine is one of the major constituents of membrane phospholipids in eukaryotes (see superpathway of phospholipid biosynthesis II (plants)). It is also present in the membranes of some bacteria. The phosphatidylcholine biosynthetic pathways vary among different organisms. At least four alternative routes have been reported in plants (see 1-4 below, [PMID 16666397, 16666464, 11115895, 7998981, 15147879]). Additional routes were reported in animals and yeast (see 1 and 5 below, [PMID 438165, 16246068] and reviewed in [PMID 18204095, 17010666]) and bacteria (see 1, 5 and 6 below, [PMID 10858449, 14756787] and reviewed in [PMID 14663079, 20656373]). 1) The first pathway (depicted here) is a branch of the Kennedy pathway for the de novo biosynthesis of phosphatidylethanolamine (a phosphatidylethanolamine) and phosphatidylcholine (a phosphatidylcholine) in eukaryotes (reviewed in [PMID 20503434]) (see also phosphatidylethanolamine biosynthesis II). 2) The second pathway (phosphatidylcholine biosynthesis II) depends on three consecutive N-methylation steps that are carried out on phospho-bases, phosphoethanolamine, phospho-N-methylethanolamine, and phospho-N-dimethylethanolamine. 3) The third pathway (phosphatidylcholine biosynthesis III) depends on an initial N-methylation with phospho-base phosphoethanolamine, and followed by two downstream N-methylations on phosphatidyl-bases, phosphatidyl-N-methylethanolamine and phosphatidyl-N-dimethylethanolamine. In plants, phosphatidyl-N-methylethanolamine is believed to be derived from CDP-methylethanolamine, whereas in animals, it is a direct methylation product from phosphatidylethanolamine [PMID 438165]. 4) The fourth pathway (phosphatidylcholine biosynthesis IV) depends on two N-methylations with phospho-base phosphoethanolamine and phospho-N-methylethanolamine, followed by a downstream N-methylation on phosphatidyl-base phosphatidyl-N-dimethylethanolamine. 5) The fifth pathway (phosphatidylcholine biosynthesis V) depends on the direct conversion of the phosphatidyl-base phosphatidylethanolamine to phosphatidylcholine by successive methylations. 6) The sixth pathway (phosphatidylcholine biosynthesis VI) involves a one-step direct condensation of choline with CDP-diacylglycerol to form phosphatidylcholine by the bacterial enzyme phosphatidylcholine synthase (EC 2.7.8.24). About This Pathway This pathway depends on choline kinase and on the availability of choline. Animals obtain choline, an essential nutrient, primarily from the diet. They can also produce choline by conversion of phosphatidylethanolamine to phosphatidylcholine (see 5 above) followed by catabolism of phosphatidylcholine to choline (see pathway phospholipases) (reviewed in [PMID 18204095]). The yeast Saccharomyces cerevisiae also utilizes the pathway shown here, although the methylation pathway shown in phosphatidylcholine biosynthesis V is its primary pathway. In the pathway shown here, either exogenous choline is taken up by active transport, or endogenous choline can be obtained from phosphatidylcholine turnover (reviewed in [PMID 17010666, 16246068]). It is generally accepted that plants produce phosphatidylcholine via a mixed CDP-choline and methylation pathway (in [PMID 15147879]) (see pathway superpathway of phosphatidylcholine biosynthesis). Choline kinase activity has been reported from a number of plants such as Arabidopsis [PMID 15147879], soybean [PMID 8934624] and castor bean [PMID 2925673]. In Arabidopsis, this pathway is significant when the plants are under salt stress [PMID 2925673]. In addition, this pathway has been identified in the bacterium Treponema denticola [PMID 14756787].
